Phospholipid metabolism in Muricomes intestini

Class: Lipid metabolism. Proteins placed by automatic annotation (unreviewed entries).

Member: acyl phosphate:glycerol-3-phosphate acyltransferase (EC 2.3.1.275). Genes: plsY (EDD59_12021, A0A4R3K342), plsY (EDD59_10763, A0A4R3K9Z1)
  an acyl phosphate + sn-glycerol 3-phosphate = a 1-acyl-sn-glycero-3-phosphate + phosphate [RHEA:34075]
Member: phosphate acyltransferase (EC 2.3.1.274). Genes: plsX (EDD59_10772, A0A4R3K9S7)
  a fatty acyl-[ACP] + phosphate = an acyl phosphate + holo-[ACP] [RHEA:42292]
